Organism: Brassica rapa
Source: MapMan bin assignment (PLAZA 5.0)

Genes assigned to this bin (3):
- BraA03t11455Z
- BraA04t18477Z
- BraA05t19634Z

MapMan bin: Photosynthesis > calvin cycle > ribulose-1,5-bisphosphat carboxylase/oxygenase (RuBisCo) activity > RuBisCo regulation > ATP-dependent activase (RCA)
Identifier: 1.2.1.3.2
Parent bin: Photosynthesis > calvin cycle > ribulose-1,5-bisphosphat carboxylase/oxygenase (RuBisCo) activity > RuBisCo regulation
